# Zfp94l1
Organism: Rattus norvegicus (translated from human by orthology)
Identifier: A0A0G2JW96

Regulation collected from pathway and interaction resources:
- E2f4 regulates transcription of Zfp94l1 [HTRIdb; PMID 17531812]